# MFSD5
Organism: Homo sapiens
Evidence: text mining, prediction, high-throughput screens or automatic expansion of pathway diagrams; not curated as such by hand
Identifier: Q6N075
Protein name: Solute carrier family 61 member 1

Text-mined or predicted regulation:
- E2F4 (Transcription factor E2F4) regulates transcription of MFSD5 [ARACNe-GTEx, HTRIdb, PAZAR, DoRothEA confidence D; PMID 17531812]
- Transcription factors without a cited paper, each regulates transcription of MFSD5: CEBPA [ARACNe-GTEx, PAZAR, DoRothEA confidence D]; CTCF, ETS1, FOXA1, HNF4A, MITF, STAT1, TFAP2C [PAZAR, DoRothEA confidence D]; SREBF1 [ReMap, DoRothEA confidence D]